Homologous recombination - Serratia fonticola GS2
KEGG pathway sfg03440
Organism: Serratia fonticola GS2 (Prokaryotes > Bacteria > Enterobacteria > Serratia)
Derived from the reference map by orthology, which does not show that the pathway is active here.
Class: Genetic Information Processing > Replication and repair

Homologous recombination (HR) is essential for the accurate repair of DNA double-strand breaks (DSBs), potentially lethal lesions. HR takes place in the late S-G2 phase of the cell cycle and involves the generation of a single-stranded region of DNA, followed by strand invasion, formation of a Holliday junction, DNA synthesis using the intact strand as a template, branch migration and resolution. It is investigated that RecA/Rad51 family proteins play a central role. The breast cancer susceptibility protein Brca2 and the RecQ helicase BLM (Bloom syndrome mutated) are tumor suppressors that maintain genome integrity, at least in part, through HR.

## Genes
- AV650_25000: single-stranded-DNA-specific exonuclease RecJ [K07462; EC 3.1.-.-]
- AV650_00705: single-stranded DNA-binding protein [K03111]
- AV650_27545: single-stranded DNA-binding protein [K03111]
- AV650_15345: single-stranded DNA-binding protein [K03111]
- AV650_22260: single-stranded DNA-binding protein [K03111]
- recF (AV650_02860): DNA replication/repair protein RecF [K03629]
- recO (AV650_23745): DNA repair protein RecO [K03584]
- recR (AV650_10055): recombination protein RecR [K06187]
- recA (AV650_08610): DNA recombination/repair protein RecA [K03553]
- AV650_03195: DNA polymerase I [K02335; EC 2.7.7.7]
- ruvA (AV650_18495): Holliday junction ATP-dependent DNA helicase RuvA [K03550]
- ruvB (AV650_18490): ATP-dependent DNA helicase RuvB [K03551; EC 5.6.2.4]
- ruvC (AV650_18500): crossover junction endodeoxyribonuclease RuvC [K01159; EC 3.1.21.10]
- AV650_03340: ATP-dependent DNA helicase RecG [K03655; EC 5.6.2.4]
- recB (AV650_24675): exodeoxyribonuclease V subunit beta [K03582; EC 3.1.11.5]
- recC (AV650_24685): exonuclease V subunit gamma [K03583; EC 3.1.11.5]
- recD (AV650_24670): exonuclease V subunit alpha [K03581; EC 3.1.11.5]
- dnaE (AV650_24430): DNA polymerase III subunit alpha [K02337; EC 2.7.7.7]
- AV650_02865: DNA polymerase III subunit beta [K02338; EC 2.7.7.7]
- AV650_10045: DNA polymerase III subunit gamma/tau [K02343; EC 2.7.7.7]
- holA (AV650_10865): DNA polymerase III subunit delta [K02340; EC 2.7.7.7]
- AV650_14675: DNA polymerase III subunit delta' [K02341; EC 2.7.7.7]
- AV650_08875: DNA polymerase III subunit epsilon [K02342; EC 2.7.7.7]
- AV650_19060: DNA polymerase III subunit theta [K02345; EC 2.7.7.7]
- AV650_20590: DNA polymerase II [K02345; EC 2.7.7.7]
- AV650_06290: DNA polymerase III subunit chi [K02339; EC 2.7.7.7]
- AV650_06840: DNA polymerase III subunit psi [K02344; EC 2.7.7.7]
- AV650_03955: primosomal protein N' [K04066; EC 5.6.2.4]
- AV650_10025: prephenate dehydrogenase [K04067]
